Phytohormone action > signalling peptides > NCRP (non-cysteine-rich-peptide) category > TDL-peptide activity > TDL-precursor polypeptide
Brassica napus, MapMan bin assignment (PLAZA 5.0)

Identifier: 11.10.1.7.1
Parent bin: Phytohormone action > signalling peptides > NCRP (non-cysteine-rich-peptide) category > TDL-peptide activity

Genes assigned to this bin (7):
- A01p16270
- A05p24730
- A09p33630
- C01p20270
- C05p32040
- C05p32100
- C05p38400
